MapMan bin: Phytohormone action > auxin > biosynthesis > indole-3-pyruvic acid (IPyA) pathway > flavin-dependent monooxygenase (YUCCA)
Species: Physcomitrium patens
Database: MapMan bin assignment (PLAZA 5.0)
Identifier: 11.2.1.1.2
Parent bin: Phytohormone action > auxin > biosynthesis > indole-3-pyruvic acid (IPyA) pathway

Genes assigned to this bin (6):
LOC112280920 LOC112279254 LOC112279274 LOC112290221 LOC112274782 LOC112288313
